A KEGG organism pathway
Organism: Bifidobacterium longum subsp. longum KACC 91563 (Prokaryotes > Bacteria > Actinomycetota > Bifidobacterium)
Derived from the reference map by orthology, which does not show that the pathway is active here.

Reactions:
* L-Glutamate => L-Glutamyl 5-phosphate. ATP + L-Glutamate <=> ADP + L-Glutamyl 5-phosphate (R00239, EC 2.7.2.11). Catalysed by glutamate 5-kinase: BLNIAS_00181.
* L-Glutamyl 5-phosphate => L-Glutamate 5-semialdehyde. L-Glutamate 5-semialdehyde + Orthophosphate + NADP+ <=> L-Glutamyl 5-phosphate + NADPH + H+ (R03313, EC 1.2.1.41). Catalysed by glutamate-5-semialdehyde dehydrogenase: BLNIAS_01909.

Name of this pathway: Carbapenem biosynthesis - Bifidobacterium longum subsp. longum KACC 91563
KEGG pathway blk00332
Class: Metabolism > Biosynthesis of other secondary metabolites
